Organism: Paracoccus lichenicola. Proteins placed by automatic annotation (unreviewed entries).

Member. Genes: GIY56_14555 (A0A6L6HQT4)
  apo-[peptidyl-carrier protein] + CoA = holo-[peptidyl-carrier protein] + adenosine 3',5'-bisphosphate + H(+) [RHEA:46228]
  apo-[aryl-carrier protein] + CoA = holo-[aryl-carrier protein] + adenosine 3',5'-bisphosphate + H(+) [RHEA:48404]

Pathway: enterobactin biosynthesis (siderophore biosynthesis) in Paracoccus lichenicola.
